Pathway: Nitrogen metabolism - Pasteurella canis
KEGG pathway pcai00910
Organism: Pasteurella canis (Prokaryotes > Bacteria > other Gammaproteobacteria > Pasteurella)
Derived from the reference map by orthology, which does not show that the pathway is active here.
Class: Metabolism > Energy metabolism

[Dissimilatory nitrate reduction, nitrate => ammonia (module M00530, partly present)]
(1) Nitrate => Nitrite. Nitrite + Acceptor + H2O <=> Nitrate + Reduced acceptor (R00798, EC 1.7.99.-). Catalysed by nitrate reductase (cytochrome): napA (K7G93_001787); nitrate reductase (cytochrome), electron transfer subunit: K7G93_001790. Alternatively: 2 Ferrocytochrome + Nitrate <=> 2 Ferricytochrome + Nitrite + H2O (R03071, EC 1.9.6.1). Catalysed by nitrate reductase (cytochrome): napA.
(2) Nitrite => Ammonia. Ammonia + 2 H2O + 6 Ferricytochrome c <=> Nitrite + 6 Ferrocytochrome c + 6 H+ (R05712, EC 1.7.2.2). Catalysed by nitrite reductase (cytochrome c-552): nrfA (K7G93_001226).

[Further reactions]
* Ammonia => L-Glutamine. ATP + L-Glutamate + Ammonia <=> ADP + Orthophosphate + L-Glutamine (R00253, EC 6.3.1.2). Catalysed by glutamine synthetase: glnA (K7G93_002077).
* L-Glutamate <=> Ammonia. L-Glutamate + NADP+ + H2O <=> 2-Oxoglutarate + Ammonia + NADPH + H+ (R00248, EC 1.4.1.4). Catalysed by glutamate dehydrogenase (NADP+): gdhA (K7G93_000096).
* CO2 => HCO3-. HCO3- + H+ <=> CO2 + H2O (R10092, EC 4.2.1.1). Catalysed by carbonic anhydrase: can (K7G93_000660); carbonic anhydrase: K7G93_001367.
